Pathway: Atrazine degradation - Sulfitobacter dubius
KEGG pathway sdub00791
Organism: Sulfitobacter dubius (Prokaryotes > Bacteria > Alphaproteobacteria > Sulfitobacter)
Projected from a reference pathway through KEGG orthologs, so not all of it need apply to this organism.
Only part of this genome's gene assignments is listed here.
Class: Metabolism > Xenobiotics biodegradation and metabolism

Reactions:
- Urea => CO2. Urea + H2O <=> CO2 + 2 Ammonia (R00131, EC 3.5.1.5). Catalysed by urease subunit alpha: ureC (R1T39_16100); urease subunit beta: R1T39_16105; urease subunit gamma: R1T39_16115.
- Urea => HCO3-. Urea + 2 H2O <=> HCO3- + 2 Ammonia (R13420, EC 3.5.1.5). Catalysed by urease subunit alpha: ureC; urease subunit beta: R1T39_16105; urease subunit gamma: R1T39_16115.
